L-lysine biosynthesis via DAP pathway in Deinococcus indicus

Class: Amino-acid biosynthesis. Proteins placed by automatic annotation (unreviewed entries).

Sub-pathway: (S)-tetrahydrodipicolinate from L-aspartate
Step 1 of 4: aspartate kinase (EC 2.7.2.4). Genes: CBQ26_06185 (A0A246BQ68)
  L-aspartate + ATP = 4-phospho-L-aspartate + ADP [RHEA:23776]
Step 2 of 4: aspartate-semialdehyde dehydrogenase (EC 1.2.1.11). Genes: asd (CBQ26_03090, A0A246BNR5)
  L-aspartate 4-semialdehyde + phosphate + NADP(+) = 4-phospho-L-aspartate + NADPH + H(+) [RHEA:24284]

Sub-pathway: L-lysine from DL-2,6-diaminopimelate
Step 1 of 1: diaminopimelate decarboxylase (EC 4.1.1.20). Genes: lysA (CBQ26_17555, A0A246BF80)
  meso-2,6-diaminopimelate + H(+) = L-lysine + CO2 [RHEA:15101]
